Phospholipid biosynthesis in Paludibacterium paludis BCRC 80514

Genome GCF_018802605.1 (Betaproteobacteria); 6 of 8 orthologous groups present.

- PlsC, 1-acyl-sn-glycerol-3-phosphate acyltransferase (COG0204; EC 2.3.1.51): JNO50_RS04505 (WP_189535120.1, 256 aa), JNO50_RS10475 (WP_189533053.1, 188 aa), JNO50_RS17070 (WP_189531679.1, 280 aa)
  a 1-acyl-sn-glycero-3-phosphate + an acyl-CoA = a 1,2-diacyl-sn-glycero-3-phosphate + CoA
- CdsA, CDP-diglyceride synthetase (COG0575; EC 2.7.7.41): JNO50_RS09310 (WP_189536086.1, 268 aa)
  a 1,2-diacyl-sn-glycero-3-phosphate + CTP + H(+) = a CDP-1,2-diacyl-sn-glycerol + diphosphate
- Cls, Phosphatidylserine/phosphatidylglycerophosphate/cardiolipin synthase (COG1502; EC 2.7.8.8): JNO50_RS03915 (WP_189536140.1, 413 aa), JNO50_RS16160 (WP_189529852.1, 447 aa), JNO50_RS16970 (WP_229804497.1, 497 aa)
  a CDP-1,2-diacyl-sn-glycerol + L-serine = a 1,2-diacyl-sn-glycero-3-phospho-L-serine + CMP + H(+)
- Psd, Phosphatidylserine decarboxylase (COG0688; EC 4.1.1.65): JNO50_RS01540 (WP_189533587.1, 214 aa)
  a 1,2-diacyl-sn-glycero-3-phospho-L-serine + H(+) = a 1,2-diacyl-sn-glycero-3-phosphoethanolamine + CO2
- PgsA, Phosphatidylglycerophosphate synthase (COG0558; EC 2.7.8.5): JNO50_RS14380 (WP_189530483.1, 193 aa)
  a CDP-1,2-diacyl-sn-glycerol + sn-glycerol 3-phosphate = a 1,2-diacyl-sn-glycero-3-phospho-(1'-sn-glycero-3'-phosphate) + CMP + H(+)
- PgpA, Phosphatidylglycerophosphatase A (COG1267; EC 3.1.3.27): JNO50_RS09060 (WP_189535030.1, 164 aa)
  a 1,2-diacyl-sn-glycero-3-phospho-(1'-sn-glycero-3'-phosphate) + H2O = a 1,2-diacyl-sn-glycero-3-phospho-(1'-sn-glycerol) + phosphate
Not found in this genome: PlsB (COG2937), PgpB (COG0671)
